D-alanine biosynthesis in Mucilaginibacter mallensis

Class: Amino-acid biosynthesis. Proteins placed by automatic annotation (unreviewed entries).

Sub-pathway: D-alanine from L-alanine
Step 1 of 1: alanine racemase (EC 5.1.1.1). Genes: SAMN05216490_2343 (A0A1H1X359)
  L-alanine = D-alanine [RHEA:20249]
